Organism: Pseudoxanthomonas broegbernensis. Proteins placed by automatic annotation (unreviewed entries).

Sub-pathway: (4-hydroxyphenyl)pyruvate from prephenate (NAD(+) route)
Step 1 of 1: prephenate dehydrogenase (EC 1.3.1.12). Genes: B1992_00945 (A0A7V8K8U8)
  prephenate + NAD(+) = 3-(4-hydroxyphenyl)pyruvate + CO2 + NADH [RHEA:13869]

Pathway: L-tyrosine biosynthesis (amino-acid biosynthesis) in Pseudoxanthomonas broegbernensis.
